Butanoate metabolism in Bosea thiooxidans DSM 9653
Subsystem of AGORA2 Bosea thiooxidans DSM 9653, a genome-scale metabolic model of Bosea thiooxidans DSM 9653, version 2.01. It holds 10 reactions and 22 genes.

- Acetoacetyl-CoA + Acetate <=> Acetoacetate + Acetyl-CoA in the cytosol. Acetyl-CoA:acetoacetyl-CoA transferase, reversible (EC 2.8.3.8), encoded by B5Y19_RS11040 and B5Y19_RS11040.
- (R)-3-hydroxybutyrate + NAD+ <=> Acetoacetate + H+ + NADH in the cytosol. (R)-3-Hydroxybutanoate:NAD+ oxidoreductase (EC 1.1.1.30), encoded by B5Y19_RS18000 or B5Y19_RS15655 or B5Y19_RS18885 or B5Y19_RS11490.
- (R)-Acetoin + CoA + NAD+ <=> Acetaldehyde + Acetyl-CoA + H+ + NADH in the cytosol. acetoin dehydrogenase complex (EC 2.3.1.190), encoded by unknown gene and B5Y19_RS03940 and unknown gene and B5Y19_RS03945.
- Acetate + Butanoyl-CoA <=> Acetyl-CoA + Butyrate in the cytosol. Acetyl-CoA:butyrate-CoA transferase, reversible (EC 2.8.3.8), encoded by B5Y19_RS11040 and B5Y19_RS11040.
- Hydroxymethylglutaryl-CoA => Acetoacetate + Acetyl-CoA in the cytosol. Hydroxymethylglutaryl-CoA lyase (EC 4.1.3.4), encoded by B5Y19_RS21635.
- D-Malate + NAD+ => CO2 + NADH + Pyruvate in the cytosol. malate decarboxylating oxidoreductase (decarboxylating) (EC 1.1.1.83), encoded by B5Y19_RS14830 and B5Y19_RS14830.
- Acetoacetyl-CoA + H+ + NADPH => (S)-3-hydroxybutanoyl-CoA(4-) + NADP+ in the cytosol. acetoacetyl-CoA reductase reversible, encoded by B5Y19_RS03360 or B5Y19_RS11605.
- (S)-3-hydroxybutanoyl-CoA(4-) <=> (R)-3-hydroxybutanoyl-CoA(4-) in the cytosol. (S)-3-Hydroxybutanoyl-coa[c] 3-epimerase (EC 5.1.2.3), encoded by B5Y19_RS23870 or B5Y19_RS08905.
- crotonoyl-CoA(4-) + H+ + NADH <=> Butanoyl-CoA + NAD+ in the cytosol. acyl-CoA dehydrogenase (butanoyl-CoA) (EC 1.3.8.1), encoded by B5Y19_RS05630 or B5Y19_RS09190 or B5Y19_RS19700 or B5Y19_RS21655 or B5Y19_RS11025 or B5Y19_RS18870 or B5Y19_RS09850 or B5Y19_RS11885.
- Butanoyl-CoA + FAD => crotonoyl-CoA(4-) + FADH2 in the cytosol. acyl-CoA dehydrogenase (butanoyl-CoA), encoded by B5Y19_RS15170.

Genes: B5Y19_RS23870, B5Y19_RS08905, B5Y19_RS11040, B5Y19_RS05630, B5Y19_RS09190, B5Y19_RS19700, B5Y19_RS21655, B5Y19_RS11025, B5Y19_RS18870, B5Y19_RS09850, B5Y19_RS11885, B5Y19_RS15170, B5Y19_RS03940, B5Y19_RS03945, B5Y19_RS18000, B5Y19_RS15655, B5Y19_RS18885, B5Y19_RS11490, B5Y19_RS21635, B5Y19_RS14830, B5Y19_RS03360, B5Y19_RS11605